One subsystem of 72557.38 (emmamglass/ProbioticsAndWomensHealth), a genome-scale metabolic model of Achromobacter ruhlandii: 21 reactions and 56 genes.
The model file names no subsystems; reactions are grouped by the subsystem or pathway that their identifiers have in BiGG, VMH, KEGG or MetaCyc, so a group may be only a fragment of its pathway.
Gene identifiers with a prefix, such as axn:AX27061_1863, appear to be sequence matches in KEGG and can belong to other species.

- 2-Pyrone-4,6-dicarboxylate + H2O <=> 4-Carboxy-2-hydroxyhexa-2,4-dienedioate + H+ in the cytosol. 2-Pyrone-4,6-dicarboxylate lactonohydrolase (EC 3.1.1.57), encoded by axn:AX27061_1863 or boh:AKI39_22565 or hadh:FRZ61_17020 or boh:AKI39_16390.
- 4-Oxalomesaconate <=> 4-Carboxy-2-hydroxyhexa-2,4-dienedioate in the cytosol. rxn07630 (EC 5.3.3.10), encoded by pig:EGT29_21015.
- 4-Carboxymuconolactone => 3-Carboxy-cis,cis-muconate + H+ in the cytosol. 2-Carboxy-2,5-dihydro-5-oxofuran-2-acetate lyase (decyclizing) (EC 5.5.1.2), encoded by asw:CVS48_11815.
- 3-Hydroxypimelyl-CoA + NAD <=> 3-Ketopimelyl-CoA + NADH + H+ in the cytosol. 3-hydroxypimeloyl-CoA:NAD+ oxidoreductase (EC 1.1.1.259), encoded by adt:APT56_16315 or axn:AX27061_4355 or adt:APT56_20025 or malu:KU6B_13460.
- CoA + 3-Ketopimelyl-CoA <=> Glutaryl-CoA + Acetyl-CoA in the cytosol. dicarboxylate 3oxoacyl-coa thiolase (c7:0) (EC 2.3.1.-), encoded by adt:APT56_17610 or axo:NH44784_056361 or adt:APT56_20030.
- ATP + CoA + Benzoate => Benzoyl-CoA + PPi + AMP + H+ in the cytosol. Benzoate:CoA ligase (AMP-forming) (EC 6.2.1.25), encoded by adt:APT56_22200.
- cis,cis-Muconate + H+ <=> (+)-Muconolactone in the cytosol. 2,5-Dihydro-5-oxofuran-2-acetate lyase (decyclizing) (EC 5.5.1.1), encoded by axn:AX27061_3047.
- (+)-Muconolactone => 3-oxoadipate-enol-lactone in the cytosol. (S)-5-oxo-2,5-dihydrofuran-2-acetate delta3-delat2-isomerase (EC 5.3.3.4), encoded by axo:NH44784_026821.
- 3-oxoadipate-enol-lactone + H2O <=> 3-Oxoadipate + H+ in the cytosol. 4-Carboxymethylbut-3-en-4-olide enol-lactonohydrolase (EC 3.1.1.24), encoded by pbh:AAW51_1901 or nek:CGZ77_06995 or adt:APT56_25975 or amq:AMETH_5392 or cfus:CYFUS_003043 or adt:APT56_18135 or byi:BYI23_C003190 or cwo:Cwoe_5615 or meso:BSQ44_09600 or adt:APT56_02090 or pbf:CFX0092_B0226.
- Succinyl-CoA + 3-Oxoadipate <=> Succinate + 3-Oxoadipyl-CoA in the cytosol. Succinyl-CoA:3-oxoadipate CoA-transferase (EC 2.8.3.6), encoded by adt:APT56_02120 or axo:NH44784_026831 or adt:APT56_22280 or axo:NH44784_035001 or adt:APT56_02115 or axn:AX27061_5620.
- NADH + O2 + H+ + Benzoate => cis-1,2-dihydroxybenzoate + NAD in the cytosol. benzoate 1,2-dioxygenase (EC 1.14.12.10), encoded by hoh:Hoch_5279 or vpd:VAPA_1c22400 or aaqu:D3M96_00285 or afa:UZ73_10360.
- NADPH + O2 + H+ + Benzoate => NADP + cis-1,2-dihydroxybenzoate in the cytosol. rxn03898 (EC 1.14.12.10), encoded by hoh:Hoch_5279 or vpd:VAPA_1c22400 or aaqu:D3M96_00285 or afa:UZ73_10360.
- NADPH + H+ + Acetoacetyl-CoA <=> NADP + (S)-3-Hydroxybutyryl-CoA in the cytosol. (S)-3-Hydroxybutanoyl-CoA:NADP+ oxidoreductase (EC 1.1.1.157), encoded by adt:APT56_02340 or adt:APT56_11085 or adt:APT56_25935.
- Parapyruvate <=> 2 Pyruvate in the cytosol. 4-Hydroxy-4-Methyl-2-Oxoglutarate Pyruvate-Lyase (Pyruvate-Forming) (EC 4.1.3.17), encoded by bof:FQV39_30845 or acio:EAG14_03525 or miu:ABE85_00270 or asw:CVS48_11595.
- 4-Carboxy-4-hydroxy-2-oxoadipate <=> Pyruvate + Oxaloacetate in the cytosol. 4-Carboxy-4-Hydroxy-2-Oxoadipate Oxaloacetate-Lyase (Pyruvate-Forming) (EC 4.1.3.17), encoded by bof:FQV39_30845 or acio:EAG14_03525 or miu:ABE85_00270 or asw:CVS48_11595.
- H+ + 4-Carboxymuconolactone => CO2 + 3-oxoadipate-enol-lactone in the cytosol. 4-Carboxymuconolactone carboxy-lyase (EC 4.1.1.44), encoded by axo:NH44784_001131 or rhy:RD110_24780 or axo:NH44784_053331 or axo:NH44784_053151 or amq:AMETH_1373.
- Pimeloyl-CoA + NAD <=> 6-Carboxyhex-2-enoyl-CoA + NADH + H+ in the cytosol. pimeloyl-CoA:NAD+ oxidoreductase (EC 1.3.1.62), encoded by rme:Rmet_5530.
- 2-Hydroxymuconic semialdehyde + H2O + NAD <=> 2-Hydroxymuconate + NADH + 2 H+ in the cytosol. 2-Hydroxymuconate semialdehyde:NAD+ 6-oxidoreductase (EC 1.2.1.32, 1.2.1.85), encoded by adt:APT56_24280.
- 2-Hydroxymuconate <=> 4-Oxalocrotonate in the cytosol. 4-oxalocrotonate tautomerase (EC 5.3.2.-, 5.3.2.6), encoded by adt:APT56_21405 or adt:APT56_07930 or pox:MB84_00905.
- 2-Hydroxycyclohexane-1-carboxyl-CoA + NAD => 2-Oxocyclohexane-1-carbonyl-CoA + NADH + H+ in the cytosol. rxn03864 (EC 1.1.1.-), encoded by axn:AX27061_5630.
- NADH + O2 + H+ + 3-Hydroxybenzoate => H2O + NAD + Gentisate in the cytosol. 3-hydroxybenzoate,NADH:oxygen oxidoreductase (6-hydroxylating) (EC 1.14.13.24), encoded by adt:APT56_02825.

Subsystem: Benzoate degradation